Organism: Populus alba x Populus glandulosa

Receptors in cell-cell communication lists:
- Pag.B06G000524.1.v3.1: listed by PlantPhoneDB; from orthologs
- Pag.B06G000524.2.v3.1: listed by PlantPhoneDB; from orthologs
- Pag.B07G000717.1.v3.1: listed by PlantPhoneDB; from orthologs

Ligand: Pag.A06G001157.2.v3.1